# Amino acid metabolism > biosynthesis > glutamate family > glutamate-derived amino acids > arginine > carbamoyl phosphate synthetase heterodimer

Organism: Zostera marina
Source: MapMan bin assignment (PLAZA 5.0)

Amino acid metabolism > biosynthesis > glutamate family > glutamate-derived amino acids > arginine > carbamoyl phosphate synthetase heterodimer > large subunit (2):
Zosma07g03070 Zosma05g21190

Amino acid metabolism > biosynthesis > glutamate family > glutamate-derived amino acids > arginine > carbamoyl phosphate synthetase heterodimer > small subunit (2):
Zosma05g02110, Zosma06g18800

Identifier: 4.1.1.1.2.1
Parent bin: Amino acid metabolism > biosynthesis > glutamate family > glutamate-derived amino acids > arginine
Child terms with annotated genes: Amino acid metabolism > biosynthesis > glutamate family > glutamate-derived amino acids > arginine > carbamoyl phosphate synthetase heterodimer > large subunit (2); Amino acid metabolism > biosynthesis > glutamate family > glutamate-derived amino acids > arginine > carbamoyl phosphate synthetase heterodimer > small subunit (2)
